Organism: Bos taurus

Inferred computationally, by protein orthology, from the curated human pathway; names of forms and residue numbers follow that pathway's proteins.

Steps:

1. F1Fo ATP synthase dimerizes
2 F1Fo ATP synthase => F1Fo ATP synthase dimer
Compartment: mitochondrial inner membrane
Where:
  F1Fo ATP synthase = complex of ATP5PO, ATPase CF(0), ATPase CF(1), ATP5S tetramer
  ATPase CF(0) = complex of MT-ATP8, ATP5MK, 8 ATP synthase subunit c, ATP5PF, ATP5MJ, MT-ATP6, ATP5PD, ATP5MF, A0A0N4STN0, ATP5PB, ATP5ME
  ATP synthase subunit c = any of Homologues of ATP5MC1, LOC101906916
  Homologues of ATP5MC1 = any of ATP5MC2(62-136), ATP5MC1(62-136)
  ATPase CF(1) = complex of 3 ATP5F1B(48-529), ATP5F1C, ATP5F1E, 3 ATP5F1A, ATP5F1D
  ATP5S tetramer = complex of 4 ATP5S (DMAC2L)
  F1Fo ATP synthase dimer = complex of 2 F1Fo ATP synthase
References, PMID: 21836051, 18323778, 17121862, 25285856, 24098383, 20833715, 22864911

Members (20): A0A0N4STN0, ATP5F1A, ATP5F1B, ATP5F1C, ATP5F1D, ATP5F1E, ATP5MC1, ATP5MC2, ATP5ME, ATP5MF, ATP5MJ, ATP5MK, ATP5PB, ATP5PD, ATP5PF, ATP5PO, ATP6, ATP8, DMAC2L, LOC101906916

Name of the pathway: Cristae formation
Reactome R-BTA-8949613; GO: cristae formation (GO:0042407)

Parent pathway: Mitochondrial biogenesis

References, PMID: 27974214, 18620004, 27245231, 22664329, 21679683, 21081504, 27062547, 27614134